MapMan bin: Coenzyme metabolism > chlorophyll metabolism > chlorophyll biosynthesis > de novo phytyl-diphosphate biosynthesis > geranylgeranyl reductase (CHLP)
Species: Avicennia marina
Database: MapMan bin assignment (PLAZA 5.0)
Identifier: 7.13.1.8.1
Parent bin: Coenzyme metabolism > chlorophyll metabolism > chlorophyll biosynthesis > de novo phytyl-diphosphate biosynthesis

Genes assigned to this bin (2):
- MSTRG.20536
- MSTRG.23018
